A KEGG organism pathway
Organism: Curtobacterium citreum (Prokaryotes > Bacteria > Actinomycetota > Curtobacterium)
Genes are placed on KEGG's reference pathway by orthology. The organism may not use every step.

[Reactions]
- Benzoyl phosphate => Benzoate. Benzoyl phosphate + H2O <=> Benzoate + Orthophosphate (R01421, EC 3.6.1.7). Catalysed by acylphosphatase: QPK07_11845.
- Benzamide => Benzoate. Benzamide + H2O <=> Benzoate + Ammonia (R05590, EC 3.5.1.4). Catalysed by amidase: QPK07_03405, QPK07_04280, QPK07_07990, QPK07_08655, QPK07_09680.

Name of this pathway: Aminobenzoate degradation - Curtobacterium citreum
KEGG pathway ccit00627
Class: Metabolism > Xenobiotics biodegradation and metabolism
